EMBL GEMs Desulfovirgula thermocuniculi DSM 16036: Lysine biosynthesis
Organism: Desulfovirgula thermocuniculi DSM 16036
3 reactions and 2 genes.
The model file names no subsystems; reactions are grouped by the subsystem or pathway that their identifiers have in BiGG, VMH, KEGG or MetaCyc, so a group may be only a fragment of its pathway.

1. L-2,3,4,5-tetrahydrodipicolinate N2-acetyltransferase, EC 2.3.1.89
   Acetyl-CoA + H2O + 2,3,4,5-Tetrahydrodipicolinate => CoA + N-Acetyl-L-2-amino-6-oxopimelate  (cytosol)
   Genes: WP_084413276.1

2. E N-acetyl-L,L-diaminopimelate aminotransferase, EC 2.6.1.-
   L-Glutamate + N-Acetyl-L-2-amino-6-oxopimelate <=> 2-Oxoglutarate + N6-Acetyl-LL-2,6-diaminoheptanedioate  (cytosol)
   Genes: WP_027717906.1

3. N-acetyl-L,L-diaminopimelate deacetylase, EC 3.5.1.47
   H2O + N6-Acetyl-LL-2,6-diaminoheptanedioate <=> LL-2,6-Diaminoheptanedioate + Acetate  (cytosol)

Genes: WP_027717906.1, WP_084413276.1